Organism: Arabidopsis thaliana
Source: MapMan bin assignment (MapMan store resource 532)

Component (2):
- AT2G16710 (Iron-sulfur cluster biosynthesis family protein)
- AT2G36260 (Iron-sulfur cluster biosynthesis family protein)

Component (1):
- AT5G03905 (Iron-sulfur cluster biosynthesis family protein)

MapMan bin: Coenzyme metabolism > iron-sulfur cluster assembly machinery > mitochondrial ISC system > transfer phase > IscA1-IscA2 scaffold heterodimer
Identifier: 7.11.2.2.1
Parent bin: Coenzyme metabolism > iron-sulfur cluster assembly machinery > mitochondrial ISC system > transfer phase
Child terms with annotated genes: Coenzyme metabolism > iron-sulfur cluster assembly machinery > mitochondrial ISC system > transfer phase > IscA1-IscA2 scaffold heterodimer > component IscA1 (2); Coenzyme metabolism > iron-sulfur cluster assembly machinery > mitochondrial ISC system > transfer phase > IscA1-IscA2 scaffold heterodimer > component IscA2 (1)
